Nitrate reduction (assimilation) in Pontivivens marinum

Class: Nitrogen metabolism. Proteins placed by automatic annotation (unreviewed entries).

Other members. Genes: SAMN06273572_101279 (A0A2C9CMH1)
